Pathway: Ubiquinone and other terpenoid-quinone biosynthesis - Serpula lacrymans
KEGG pathway sla00130
Organism: Serpula lacrymans (Eukaryotes > Fungi > Basidiomycetes > Agaricomycetes)
The steps and any description are KEGG's general ones. This genome's genes are matched to them by orthology.
Only part of this genome's gene assignments is listed here.
Class: Metabolism > Metabolism of cofactors and vitamins

Ubiquinone biosynthesis, eukaryotes, 4-hydroxybenzoate + polyprenyl-PP => ubiquinone (module M00128, complete in this genome)
(1) 4-Hydroxybenzoate + all-trans-Polyprenyl diphosphate => 4-Hydroxy-3-polyprenylbenzoate. all-trans-Polyprenyl diphosphate + 4-Hydroxybenzoate <=> 4-Hydroxy-3-polyprenylbenzoate + Diphosphate (R05000, EC 2.5.1.39). Catalysed by 4-hydroxybenzoate polyprenyltransferase: SERLADRAFT_347123, SERLADRAFT_479380, SERLADRAFT_481081.
(2) 4-Hydroxy-3-polyprenylbenzoate => 3,4-Dihydroxy-5-polyprenylbenzoate. 4-Hydroxy-3-polyprenylbenzoate + 2 Reduced [2Fe-2S] ferredoxin + Oxygen + 2 H+ <=> 3,4-Dihydroxy-5-polyprenylbenzoate + 2 Oxidized [2Fe-2S] ferredoxin + H2O (R08770, EC 1.14.15.45). Catalysed by 4-hydroxy-3-polyprenylbenzoate 5-hydroxylase / 2-methoxy-6-polyprenylphenol 4-hydroxylase: SERLADRAFT_452605.
(3) 3,4-Dihydroxy-5-polyprenylbenzoate => 3-Methoxy-4-hydroxy-5-polyprenylbenzoate. 3,4-Dihydroxy-5-polyprenylbenzoate + S-Adenosyl-L-methionine <=> 3-Methoxy-4-hydroxy-5-polyprenylbenzoate + S-Adenosyl-L-homocysteine (R08771, EC 2.1.1.114). Catalysed by polyprenyldihydroxybenzoate methyltransferase / 3-demethylubiquinol 3-O-methyltransferase: SERLADRAFT_451244.
(4) 3-Methoxy-4-hydroxy-5-polyprenylbenzoate => 2-Polyprenyl-6-methoxyphenol. Reaction R08772.
(5) 2-Polyprenyl-6-methoxyphenol => 2-Methoxy-6-all-trans-polyprenyl-1,4-benzoquinol. 2-Polyprenyl-6-methoxyphenol + 2 Reduced [2Fe-2S] ferredoxin + Oxygen + 2 H+ <=> 2-Methoxy-6-all-trans-polyprenyl-1,4-benzoquinol + 2 Oxidized [2Fe-2S] ferredoxin + H2O (R13426, EC 1.14.15.46). Catalysed by 4-hydroxy-3-polyprenylbenzoate 5-hydroxylase / 2-methoxy-6-polyprenylphenol 4-hydroxylase: SERLADRAFT_452605.
(6) 2-Methoxy-6-all-trans-polyprenyl-1,4-benzoquinol => 5-Methoxy-2-methyl-3-(all-trans-polyprenyl)benzene-1,4-diol. S-Adenosyl-L-methionine + 2-Methoxy-6-all-trans-polyprenyl-1,4-benzoquinol <=> S-Adenosyl-L-homocysteine + 5-Methoxy-2-methyl-3-(all-trans-polyprenyl)benzene-1,4-diol (R09737, EC 2.1.1.201). Catalysed by 2-methoxy-6-polyprenyl-1,4-benzoquinol methylase: SERLADRAFT_450278.
(7) 5-Methoxy-2-methyl-3-(all-trans-polyprenyl)benzene-1,4-diol <=> 2-Polyprenyl-3-methyl-6-methoxy-1,4-benzoquinone. Reaction R13456.
(8) 2-Polyprenyl-3-methyl-6-methoxy-1,4-benzoquinone => 2-Polyprenyl-3-methyl-5-hydroxy-6-methoxy-1,4-benzoquinone. Reaction R13408.
(9) 2-Polyprenyl-3-methyl-5-hydroxy-6-methoxy-1,4-benzoquinone <=> Ubiquinone. 2-Polyprenyl-3-methyl-5-hydroxy-6-methoxy-1,4-benzoquinone + S-Adenosyl-L-methionine <=> Ubiquinone + S-Adenosyl-L-homocysteine (R08781, EC 2.1.1.64). Catalysed by polyprenyldihydroxybenzoate methyltransferase / 3-demethylubiquinol 3-O-methyltransferase: SERLADRAFT_451244.

Further reactions
5-Methoxy-2-methyl-3-(all-trans-polyprenyl)benzene-1,4-diol => 3-Demethylubiquinol. 5-Methoxy-2-methyl-3-(all-trans-polyprenyl)benzene-1,4-diol + Reduced acceptor + Oxygen <=> 3-Demethylubiquinol + Acceptor + H2O (R12067, EC 1.14.99.60). Catalysed by 3-demethoxyubiquinol 3-hydroxylase: SERLADRAFT_474608.
Phylloquinone => Phylloquinol. Phylloquinone + NADH + H+ <=> Phylloquinol + NAD+ (R03816, EC 1.6.5.2). Catalysed by NAD(P)H dehydrogenase (quinone): SERLADRAFT_491410, SERLADRAFT_491411.
Links 2-Polyprenyl-3-methyl-6-methoxy-1,4-benzoquinone and 2-Polyprenyl-3-methyl-5-hydroxy-6-methoxy-1,4-benzoquinone. 2-Polyprenyl-3-methyl-6-methoxy-1,4-benzoquinone + Reduced acceptor + Oxygen <=> 2-Polyprenyl-3-methyl-5-hydroxy-6-methoxy-1,4-benzoquinone + Acceptor + H2O (R08775, EC 1.14.13.-). Catalysed by 3-demethoxyubiquinol 3-hydroxylase: SERLADRAFT_474608.
Menaquinone => Menaquinol. Menaquinone + H+ + NADH <=> Menaquinol + NAD+ (R02964, EC 1.6.5.2). Catalysed by NAD(P)H dehydrogenase (quinone): SERLADRAFT_491410, SERLADRAFT_491411.
L-Tyrosine => 3-(4-Hydroxyphenyl)pyruvate. L-Tyrosine + 2-Oxoglutarate <=> 3-(4-Hydroxyphenyl)pyruvate + L-Glutamate (R00734, EC 2.6.1.5, 2.6.1.57). Catalysed by aromatic amino acid aminotransferase I / 2-aminoadipate transaminase: amt1 (SERLADRAFT_356993), SERLADRAFT_414134, SERLADRAFT_475830.
4-Coumarate => p-Coumaroyl-CoA. ATP + 4-Coumarate + CoA <=> AMP + Diphosphate + p-Coumaroyl-CoA (R01616, EC 6.2.1.12). Catalysed by 4-coumarate--CoA ligase: SERLADRAFT_416040, SERLADRAFT_449982.
2-Hexaprenyl-3-methyl-5-hydroxy-6-methoxy-1,4-benzoquinone => Ubiquinone. 2-Hexaprenyl-3-methyl-5-hydroxy-6-methoxy-1,4-benzoquinone + S-Adenosyl-L-methionine <=> Ubiquinone-6 + S-Adenosyl-L-homocysteine (R02175, EC 2.1.1.64). Catalysed by polyprenyldihydroxybenzoate methyltransferase / 3-demethylubiquinol 3-O-methyltransferase: SERLADRAFT_451244.
S-Adenosyl-L-methionine + 3-Demethylubiquinone-9 <=> S-Adenosyl-L-homocysteine + Ubiquinone-9 (R07235, EC 2.1.1.64). Catalysed by polyprenyldihydroxybenzoate methyltransferase / 3-demethylubiquinol 3-O-methyltransferase: SERLADRAFT_451244.
2-Polyprenyl-6-methoxyphenol + Oxygen <=> 2-Polyprenyl-6-methoxy-1,4-benzoquinone + H2O (R08773, EC 1.14.13.-). Catalysed by 4-hydroxy-3-polyprenylbenzoate 5-hydroxylase / 2-methoxy-6-polyprenylphenol 4-hydroxylase: SERLADRAFT_452605.
2-Polyprenyl-6-methoxy-1,4-benzoquinone + S-Adenosyl-L-methionine <=> 2-Polyprenyl-3-methyl-6-methoxy-1,4-benzoquinone + S-Adenosyl-L-homocysteine (R08774). Catalysed by 2-methoxy-6-polyprenyl-1,4-benzoquinol methylase: SERLADRAFT_450278.

Modules complete in this genome
Ubiquinone biosynthesis, eukaryotes, 4-hydroxybenzoate + polyprenyl-PP => ubiquinone (M00128)
